A KEGG organism pathway
Organism: Paenibacillus dendritiformis (Prokaryotes > Bacteria > Bacilli > Paenibacillus)
Derived from the reference map by orthology, which does not show that the pathway is active here.
Only part of this genome's gene assignments is listed here.

Reaction sequence 1:
1) Pyruvate => (S)-2-Acetolactate. (S)-2-Acetolactate + CO2 <=> 2 Pyruvate (R00226, EC 2.2.1.6). Catalysed by acetolactate synthase I/II/III large subunit: QJQ58_17955, QJQ58_25345, ilvB (QJQ58_29210); acetolactate synthase I/III small subunit: ilvN (QJQ58_29215).
2) (S)-2-Acetolactate <=> 3-Hydroxy-3-methyl-2-oxobutanoic acid (R05071, EC 1.1.1.86). Catalysed by ketol-acid reductoisomerase: ilvC (QJQ58_29220).
3) 3-Hydroxy-3-methyl-2-oxobutanoic acid <=> (R)-2,3-Dihydroxy-3-methylbutanoate. (R)-2,3-Dihydroxy-3-methylbutanoate + NADP+ <=> 3-Hydroxy-3-methyl-2-oxobutanoic acid + NADPH + H+ (R04440, EC 1.1.1.86). Catalysed by ketol-acid reductoisomerase: ilvC.
- Alternative to steps 2-3: (S)-2-Acetolactate => (R)-2,3-Dihydroxy-3-methylbutanoate. (R)-2,3-Dihydroxy-3-methylbutanoate + NADP+ <=> (S)-2-Acetolactate + NADPH + H+ (R04439, EC 1.1.1.86). Catalysed by ketol-acid reductoisomerase: ilvC.
4) (R)-2,3-Dihydroxy-3-methylbutanoate => 3-Methyl-2-oxobutanoic acid. (R)-2,3-Dihydroxy-3-methylbutanoate <=> 3-Methyl-2-oxobutanoic acid + H2O (R04441, EC 4.2.1.9). Catalysed by dihydroxy-acid dehydratase: ilvD (QJQ58_13930).
5) 3-Methyl-2-oxobutanoic acid => L-Valine. L-Valine + 2-Oxoglutarate <=> 3-Methyl-2-oxobutanoic acid + L-Glutamate (R01214, EC 2.6.1.42). Catalysed by branched-chain amino acid aminotransferase: ilvE (QJQ58_14645).
6) New starting compound: 2-Oxobutanoate => (S)-2-Aceto-2-hydroxybutanoate. Pyruvate + 2-Oxobutanoate <=> (S)-2-Aceto-2-hydroxybutanoate + CO2 (R08648, EC 2.2.1.6). Catalysed by acetolactate synthase I/II/III large subunit: QJQ58_17955, QJQ58_25345, ilvB; acetolactate synthase I/III small subunit: ilvN.
7) (S)-2-Aceto-2-hydroxybutanoate <=> (R)-3-Hydroxy-3-methyl-2-oxopentanoate (R05069, EC 1.1.1.86). Catalysed by ketol-acid reductoisomerase: ilvC.
8) (R)-3-Hydroxy-3-methyl-2-oxopentanoate <=> (R)-2,3-Dihydroxy-3-methylpentanoate. (R)-2,3-Dihydroxy-3-methylpentanoate + NADP+ <=> (R)-3-Hydroxy-3-methyl-2-oxopentanoate + NADPH + H+ (R05068, EC 1.1.1.86). Catalysed by ketol-acid reductoisomerase: ilvC.
9) (R)-2,3-Dihydroxy-3-methylpentanoate => (S)-3-Methyl-2-oxopentanoic acid. (R)-2,3-Dihydroxy-3-methylpentanoate <=> (S)-3-Methyl-2-oxopentanoic acid + H2O (R05070, EC 4.2.1.9). Catalysed by dihydroxy-acid dehydratase: ilvD.
10) (S)-3-Methyl-2-oxopentanoic acid => L-Isoleucine. L-Isoleucine + 2-Oxoglutarate <=> (S)-3-Methyl-2-oxopentanoic acid + L-Glutamate (R02199, EC 2.6.1.42). Catalysed by branched-chain amino acid aminotransferase: ilvE.

Reaction sequence 2:
1) 3-Methyl-2-oxobutanoic acid + Acetyl-CoA => alpha-Isopropylmalate. alpha-Isopropylmalate + CoA <=> Acetyl-CoA + 3-Methyl-2-oxobutanoic acid + H2O (R01213, EC 2.3.3.13). Catalysed by 2-isopropylmalate synthase: cimA (QJQ58_01230), QJQ58_27195, QJQ58_29225.
2) alpha-Isopropylmalate <=> (2R,3S)-3-Isopropylmalate. alpha-Isopropylmalate <=> 2-Isopropylmaleate + H2O (R03968, EC 4.2.1.33). Catalysed by 3-isopropylmalate/(R)-2-methylmalate dehydratase large subunit: leuC (QJQ58_04515); 3-isopropylmalate/(R)-2-methylmalate dehydratase small subunit: leuD (QJQ58_04520). Then: (2R,3S)-3-Isopropylmalate <=> 2-Isopropylmaleate + H2O (R04001, EC 4.2.1.33). Catalysed by 3-isopropylmalate/(R)-2-methylmalate dehydratase large subunit: leuC; 3-isopropylmalate/(R)-2-methylmalate dehydratase small subunit: leuD.
3) (2R,3S)-3-Isopropylmalate => 4-Methyl-2-oxopentanoate. (2R,3S)-3-Isopropylmalate + NAD+ <=> (2S)-2-Isopropyl-3-oxosuccinate + NADH + H+ (R04426, EC 1.1.1.85). Catalysed by 3-isopropylmalate dehydrogenase: leuB (QJQ58_29425). Then: 4-Methyl-2-oxopentanoate + CO2 <=> (2S)-2-Isopropyl-3-oxosuccinate (R01652). Non-enzymatic.

Reaction sequence 3 (genes listed for only part of it):
1) Pyruvate => (R)-2-Methylmalate. Reaction R07399.
2) (R)-2-Methylmalate => 2-Methylmaleate. (R)-2-Methylmalate <=> 2-Methylmaleate + H2O (R03896, EC 4.2.1.35). Catalysed by 3-isopropylmalate/(R)-2-methylmalate dehydratase large subunit: leuC; 3-isopropylmalate/(R)-2-methylmalate dehydratase small subunit: leuD.
3) 2-Methylmaleate => D-erythro-3-Methylmalate. 2-Methylmaleate + H2O <=> D-erythro-3-Methylmalate (R03898, EC 4.2.1.35). Catalysed by 3-isopropylmalate/(R)-2-methylmalate dehydratase large subunit: leuC; 3-isopropylmalate/(R)-2-methylmalate dehydratase small subunit: leuD.
4) D-erythro-3-Methylmalate => 2-Oxobutanoate. 2-Oxobutanoate + CO2 + NADH + H+ <=> D-erythro-3-Methylmalate + NAD+ (R00994, EC 1.1.1.85). Catalysed by 3-isopropylmalate dehydrogenase: leuB.

Further reactions:
- L-Threonine => 2-Oxobutanoate. L-Threonine <=> 2-Oxobutanoate + Ammonia (R00996, EC 4.3.1.19). Catalysed by threonine dehydratase: ilvA (QJQ58_24320).
- L-Leucine <=> 4-Methyl-2-oxopentanoate. L-Leucine + 2-Oxoglutarate <=> 4-Methyl-2-oxopentanoate + L-Glutamate (R01090, EC 2.6.1.42). Catalysed by branched-chain amino acid aminotransferase: ilvE.

The pathway described above: Valine, leucine and isoleucine biosynthesis - Paenibacillus dendritiformis
KEGG pathway pdy00290
Class: Metabolism > Amino acid metabolism

Modules complete in this genome:
- Valine/isoleucine biosynthesis, pyruvate => valine / 2-oxobutanoate => isoleucine (M00019)
- Isoleucine biosynthesis, threonine => 2-oxobutanoate => isoleucine (M00570)
- Leucine biosynthesis, 2-oxoisovalerate => 2-oxoisocaproate (M00432)
